Organism: Oryza meridionalis

Inferred computationally, by protein orthology, from the curated rice pathway; names of forms and residue numbers follow that pathway's proteins.

Steps (the source gives no order; links and order are inferred where one step's product is used by another):

Reaction 1: Expression of OsNAC3 in response to drought and salinity
Outputs: OsNAC3 (OMERI07G06210)
Compartment: nucleoplasm
Activators (+): ABA
Where:
  ABA = (+)-abscisate
Followed by: step 2

Reaction 2: Expression of OsERF096
Outputs: OMERI08G00270
Compartment: nucleoplasm
Activators (+): OsNAC3 (OMERI07G06210)

Reaction 3: Expression of DREB1A
Outputs: DREB1A (OMERI09G12490)
Compartment: nucleoplasm

Reaction 4: Expression of OsWRKY17
Outputs: OMERI01G42290
Compartment: nucleoplasm

Reaction 5: Expression of OsWRKY21
Outputs: OMERI01G32510
Compartment: nucleoplasm

Reaction 6: Expression of OsDREB2A
Outputs: DREB2A (OMERI01G04110)
Compartment: nucleoplasm

Reaction 7: Expression of MPK5
Outputs: MPK5 (OMERI03G12260)
Compartment: nucleoplasm

Reaction 8: Expression of MPK8
Outputs: MPK8 (OMERI01G23340)
Compartment: nucleoplasm

Reaction 9: Expression of MPK15
Outputs: MPK15 (OMERI11G08340)
Compartment: nucleoplasm

Reaction 10: Expression of ZFP179
Outputs: OMERI01G33710
Compartment: nucleoplasm

Reaction 11: Expression of ZFP182
Outputs: OMERI03G35870
Compartment: nucleoplasm

Reaction 12: Expression of RH2
Outputs: RH2 (OMERI01G16180)
Compartment: nucleoplasm

Reaction 13: Expression of SNAC2 (OsNAC6)
Outputs: SNAC2 (OsNAC6) (OMERI01G36460)
Compartment: nucleoplasm
Activators (+): sodium chloride

Reaction 14: Transcription of OsAP37 in response to salt stress
Outputs: OMERI04G12820
Compartment: extracellular region
Activators (+): OMERI05G14660 [nucleoplasm]

Reaction 15: Expression of OsAB15
Outputs: ABI5 (OMERI01G34950)
Compartment: nucleoplasm

Reaction 16: Expression of OsWRKY13
Outputs: OMERI01G28060
Compartment: nucleoplasm

Reaction 17: Expression of ACA7
Outputs: ACA7 (OMERI05G19350)
Compartment: plasma membrane
Inhibited by: OMERI05G14660 [nucleoplasm]

Reaction 18: Transcription of OsNAC1/OMTN1 in response to salinity
Outputs: OMERI02G21390
Compartment: nucleoplasm

Reaction 19: Transcription of OsNAC10 in response to salinity
Outputs: OMERI12G00480
Compartment: nucleoplasm

Reaction 20: Transcription of ONAC131 in response to salinity
Outputs: OMERI12G00480
Compartment: nucleoplasm

Reaction 21: Expression of NAC39 in response to drought and salinity
Outputs: OMERI03G14250
Compartment: nucleoplasm
Activators (+): SNAC1-TF (OMERI03G35600)

Participating genes (22): OMERI01G04110, OMERI01G16180, OMERI01G23340, OMERI01G28060, OMERI01G32510, OMERI01G33710, OMERI01G34950, OMERI01G36460, OMERI01G42290, OMERI02G21390, OMERI03G12260, OMERI03G14250, OMERI03G35600, OMERI03G35870, OMERI04G12820, OMERI05G14660, OMERI05G19350, OMERI07G06210, OMERI08G00270, OMERI09G12490, OMERI11G08340, OMERI12G00480

Pathway: TF network involved in salinity response
Plant Reactome R-OME-9766881

Part of: Response to salinity